Organism: Methanotorris formicicus Mc-S-70. Proteins placed by automatic annotation (unreviewed entries).

Member: 5-amino-6-(D-ribitylamino)uracil--L-tyrosine 4-hydroxyphenyl transferase (EC 2.5.1.147). Genes: cofH (MetfoDRAFT_1076, H1KZ53)
  5-amino-6-(D-ribitylamino)uracil + L-tyrosine + S-adenosyl-L-methionine = 5-amino-5-(4-hydroxybenzyl)-6-(D-ribitylimino)-5,6-dihydrouracil + 2-iminoacetate + 5'-deoxyadenosine + L-methionine + H(+) [RHEA:55200]
Member: 7,8-didemethyl-8-hydroxy-5-deazariboflavin synthase (EC 4.3.1.32). Genes: cofG (MetfoDRAFT_1328, H1KZV4)
  5-amino-5-(4-hydroxybenzyl)-6-(D-ribitylimino)-5,6-dihydrouracil + S-adenosyl-L-methionine = 7,8-didemethyl-8-hydroxy-5-deazariboflavin + 5'-deoxyadenosine + L-methionine + NH4(+) + H(+) [RHEA:55204]

Pathway: coenzyme F0 biosynthesis (cofactor biosynthesis) in Methanotorris formicicus Mc-S-70.
